10181 (GEMsforTrophicLevels): Phenylalanine metabolism
Organism: Heterocephalus glaber
6 reactions and 4 genes.

1. Phenylalanine Transaminase, Mitochondrial (PHETA1m), EC 2.6.1.58
   AKG + phenylalanine <-> glutamate + phenylpyruvate  (mitochondria)
   Genes: Got2 or Tat or ENSHGLG00000013715

2. Formation of Phenyl-Lactate (PHLAC), EC 1.1.1.28
   NAD+ + Phenyllactate <-> H+ + NADH + phenylpyruvate  (cytosol)

3. Hydroxylation of 3- (3-Hydroxyphenyl)Propionate (3HPPPNOHc), EC 3.1.1.4
   H+ + NADPH + O2 + 3-(3-Hydroxy-Phenyl)Propionate -> H2O + NADP+ + 3-(3-Hydroxy-Phenyl)Propionate Hydroxy Derivative  (cytosol)
   Evidence: PMID 11375750

4. Glucuronidation of 3- (3-Hydroxyphenyl)Propionate Hydroxy Derivative (3HPPPNOHGLUCc)
   UDP-glucuronate + 3-(3-Hydroxy-Phenyl)Propionate Hydroxy Derivative -> H+ + UDP + 3-(3-Hydroxy-Phenyl)Propionate Hydroxy Derivative Glucuronide  (cytosol)
   Evidence: PMID 11375750

5. Phenylacetate Coenzyme A Ligase, Mitochondrial (PACCOALm)
   ATP + CoA + phenylacetate -> AMP + PPi + phenylacetyl-CoA  (mitochondria)

6. Glycine-N-Acetyltransferase (GLYNATm)
   glycine + phenylacetyl-CoA <-> CoA + H+ + phenylacetylglycine  (mitochondria)
   Genes: LOC101711412
   Evidence: PMID 18854818, 21591676